RNA processing > RNA modification > methylthiolation > tRNA methylthiotransferase
Erigeron canadensis, MapMan bin assignment (PLAZA 5.0)

Identifier: 16.5.6.1
Parent bin: RNA processing > RNA modification > methylthiolation

Genes assigned to this bin (1):
- ECA247G1762
